# Base excision repair - Pseudomonas cremoricolorata
KEGG pathway psw03410
Organism: Pseudomonas cremoricolorata (Prokaryotes > Bacteria > other Gammaproteobacteria > Pseudomonas)
Derived from the reference map by orthology, which does not show that the pathway is active here.
Only part of this genome's gene assignments is listed here.
Class: Genetic Information Processing > Replication and repair

## Genes
LK03_05550: exodeoxyribonuclease III [K01142; EC 3.1.11.2]
LK03_17475: exonuclease III [K01142; EC 3.1.11.2]
LK03_06330: 3-methyladenine DNA glycosylase [K01246; EC 3.2.2.20]
LK03_03525: NAD-dependent DNA ligase LigB [K01972; EC 6.5.1.2]
LK03_20200: NAD-dependent DNA ligase LigA [K01972; EC 6.5.1.2]
LK03_06585: DNA polymerase I [K02335; EC 2.7.7.7]
LK03_04260: adenine glycosylase [K03575; EC 3.2.2.31]
LK03_10710: uracil-DNA glycosylase [K03648; EC 3.2.2.27]
LK03_08215: 3-methyladenine DNA glycosylase [K03652; EC 3.2.2.21]
LK03_04515: 5-hydroxymethyluracil DNA glycosylase [K10563; EC 3.2.2.23, 4.2.99.18]
LK03_00675: endonuclease III [K10773; EC 3.2.2.-, 4.2.99.18]
